EMBL GEMs Photobacterium halotolerans DSM 18316: Alanine and Aspartate Metabolism
Organism: Photobacterium halotolerans DSM 18316
9 reactions and 14 genes.
The model file names no subsystems; reactions are grouped by the subsystem or pathway that their identifiers have in BiGG, VMH, KEGG or MetaCyc, so a group may be only a fragment of its pathway.

1. Alanine racemase (ALAR), EC 5.1.1.1
   L-Alanine <-> D-Alanine  (cytosol)
   Genes: WP_027254043.1 or WP_027254074.1

2. D-Amino acid dehydrogenase (DAAD), EC 1.4.99.1
   D-Alanine + FAD + H2O -> FADH2 + Ammonium + Pyruvate  (cytosol)
   Genes: WP_027251216.1

3. L-alanine transaminase (ALATA_L), EC 2.6.1.2
   2-Oxoglutarate + L-Alanine <-> L-Glutamate + Pyruvate  (cytosol)
   Genes: WP_027251049.1 or WP_027251781.1 or WP_027252844.1

4. Aspartate transaminase (ASPTA), EC 2.6.1.1
   2-Oxoglutarate + L-Aspartate <-> L-Glutamate + Oxaloacetate  (cytosol)
   Genes: WP_027251049.1 or WP_027251781.1 or WP_027252168.1 or WP_027252481.1 or WP_027253269.1

5. Aspartate semialdehyde dehydrogenase  irreversible (ASADi), EC 1.2.1.11
   4-Phospho-L-aspartate + H+ + NADPH -> L-Aspartate 4-semialdehyde + NADP+ + Phosphate  (cytosol)
   Genes: WP_036759685.1

6. L-asparaginase (ASNNpp), EC 3.5.1.38
   L-Asparagine + H2O -> L-Aspartate + Ammonium  (periplasm)
   Genes: WP_027252821.1

7. L-asparaginase (ASNN), EC 3.5.1.38
   L-Asparagine + H2O -> L-Aspartate + Ammonium  (cytosol)
   Genes: WP_027252821.1

8. Asparagine synthase (glutamine-hydrolysing) (ASNS1), EC 6.3.5.4
   L-Aspartate + ATP + L-Glutamine + H2O -> AMP + L-Asparagine + L-Glutamate + H+ + Diphosphate  (cytosol)
   Genes: WP_027250988.1 or WP_027252651.1

9. L-aspartase (ASPT), EC 4.3.1.1
   L-Aspartate -> Fumarate + Ammonium  (cytosol)
   Genes: WP_036758374.1